glutathionuria disease pathway
Heterocephalus glaber, Rat Genome Database Pathway Ontology annotations

An inherited condition resulting from alterations in glutathione metabolism.

Identifier: PW:0002562
Synonyms: gamma-glutamyltransferase deficiency pathway; gamma-glutamyltranspeptidase deficiency pathway
Parent terms: is a inborn error of amino acid metabolism pathway
Evidence codes: ISO sequence orthology

Genes annotated directly: ISO from SMPDB (10):
Gss, Anpep, Ggct, Oplah, Gpx1, Gclm, Casp7, Gclc, Gsr, Ggt6
